A KEGG organism pathway
Organism: Brevibacterium flavum (Prokaryotes > Bacteria > Actinomycetota > Corynebacterium)
Genes are placed on KEGG's reference pathway by orthology. The organism may not use every step.

Genes:
  C628_11875: single-strand DNA binding protein [K03111]
  C628_15025: single-stranded DNA-binding protein [K03111]
  recF (C628_00015): recombination protein F [K03629]
  recO (C628_11040): DNA repair protein RecO [K03584]
  recR (C628_01380): recombination protein RecR [K06187]
  recA (C628_09415): recombinase A [K03553]
  C628_07435: DNA polymerase I [K02335; EC 2.7.7.7]
  ruvA (C628_09020): Holliday junction DNA helicase RuvA [K03550]
  ruvB (C628_09015): Holliday junction DNA helicase RuvB [K03551; EC 5.6.2.4]
  ruvC (C628_09025): Holliday junction resolvase [K01159; EC 3.1.21.10]
  C628_00205: transcriptional regulator [K03655; EC 5.6.2.4]
  C628_07280: RecG-like helicase [K03655; EC 5.6.2.4]
  dnaE (C628_10295): DNA polymerase III subunit alpha [K02337; EC 2.7.7.7]
  C628_00010: DNA polymerase III subunit beta [K02338; EC 2.7.7.7]
  C628_01370: DNA polymerase III subunits gamma and tau [K02343; EC 2.7.7.7]
  C628_11365: hypothetical protein [K02340; EC 2.7.7.7]
  C628_01760: DNA polymerase III subunit delta' [K02341; EC 2.7.7.7]
  C628_01395: DNA polymerase III subunit epsilon [K02342; EC 2.7.7.7]
  C628_06700: DNA polymerase III subunit epsilon [K02342; EC 2.7.7.7]
  C628_06945: DNA polymerase III epsilon subunit [K02342; EC 2.7.7.7]
  C628_07475: DNA polymerase III subunit epsilon [K02342; EC 2.7.7.7]
  C628_10230: DNA polymerase III epsilon subunit-related 3'-5' exonuclease [K02342; EC 2.7.7.7]
  C628_08735: primosome assembly protein PriA [K04066; EC 5.6.2.4]

The pathway described above: Homologous recombination - Brevibacterium flavum
KEGG pathway bfv03440
Class: Genetic Information Processing > Replication and repair
